Phosphatidylcholine biosynthesis in Angomonas deanei

Class: Phospholipid metabolism. Proteins placed by automatic annotation (unreviewed entries).

Member: phosphatidylethanolamine N-methyltransferase (EC 2.1.1.17); phosphatidyl-N-methylethanolamine N-methyltransferase (EC 2.1.1.71). Genes: ADEAN_000100400 (A0A7G2C344)
  a 1,2-diacyl-sn-glycero-3-phosphoethanolamine + S-adenosyl-L-methionine = a 1,2-diacyl-sn-glycero-3-phospho-N-methylethanolamine + S-adenosyl-L-homocysteine + H(+) [RHEA:11164]
  a 1,2-diacyl-sn-glycero-3-phospho-N-methylethanolamine + S-adenosyl-L-methionine = a 1,2-diacyl-sn-glycero-3-phospho-N,N-dimethylethanolamine + S-adenosyl-L-homocysteine + H(+) [RHEA:32735]
  a 1,2-diacyl-sn-glycero-3-phospho-N,N-dimethylethanolamine + S-adenosyl-L-methionine = a 1,2-diacyl-sn-glycero-3-phosphocholine + S-adenosyl-L-homocysteine + H(+) [RHEA:32739]
Other members. Genes: ADEAN_000090900 (A0A7G2C119)
